Adenosylcobalamin biosynthesis in Burkholderia pseudomallei 1026b

Class: Cofactor biosynthesis. Proteins placed by automatic annotation (unreviewed entries).

Sub-pathway: cob(II)yrinate a,c-diamide from precorrin-2 (aerobic route)
Step 1 of 10: precorrin-2 C(20)-methyltransferase (EC 2.1.1.130). Genes: cobI (BP1026B_I1718, A0A0H3HQA6)
  precorrin-2 + S-adenosyl-L-methionine = precorrin-3A + S-adenosyl-L-homocysteine + H(+) [RHEA:16841]

Sub-pathway: cob(II)yrinate a,c-diamide from sirohydrochlorin (anaerobic route)
Step 6 of 10: cobalt-precorrin-5B (C(1))-methyltransferase (EC 2.1.1.195). Genes: cbiD (BP1026B_I1713, A0A0H3HQA0)
  Co-precorrin-5B + S-adenosyl-L-methionine = Co-precorrin-6A + S-adenosyl-L-homocysteine [RHEA:26285]

Sub-pathway: adenosylcobalamin from cob(II)yrinate a,c-diamide
Step 2 of 7: corrinoid adenosyltransferase (EC 2.5.1.17). Genes: cobO (BP1026B_I1729, A0A0H3HJ18)
  2 cob(II)alamin + reduced [electron-transfer flavoprotein] + 2 ATP = 2 adenosylcob(III)alamin + 2 triphosphate + oxidized [electron-transfer flavoprotein] + 3 H(+) [RHEA:28671]
  2 cob(II)yrinate a,c diamide + reduced [electron-transfer flavoprotein] + 2 ATP = 2 adenosylcob(III)yrinate a,c-diamide + 2 triphosphate + oxidized [electron-transfer flavoprotein] + 3 H(+) [RHEA:11528]
Step 5 of 7: adenosylcobinamide-phosphate guanylyltransferase (EC 2.7.7.62); adenosylcobinamide kinase (EC 2.7.1.156). Genes: BP1026B_I2551 (A0A0H3HS97)
  adenosylcob(III)inamide phosphate + GTP + H(+) = adenosylcob(III)inamide-GDP + diphosphate [RHEA:22712]
  adenosylcob(III)inamide + ATP = adenosylcob(III)inamide phosphate + ADP + H(+) [RHEA:15769]
  adenosylcob(III)inamide + GTP = adenosylcob(III)inamide phosphate + GDP + H(+) [RHEA:15765]
Step 7 of 7: adenosylcobinamide-GDP ribazoletransferase (EC 2.7.8.26). Genes: cobS (BP1026B_I2559, A0A0H3HLD8)
  alpha-ribazole 5'-phosphate + adenosylcob(III)inamide-GDP = adenosylcob(III)alamin 5'-phosphate + GMP + H(+) [RHEA:23560]
  alpha-ribazole + adenosylcob(III)inamide-GDP = adenosylcob(III)alamin + GMP + H(+) [RHEA:16049]

Not placed at a step:
Member: threonine-phosphate decarboxylase (EC 4.1.1.81). Genes: cobC (BP1026B_I2555, A0A0H3HQG8)
  O-phospho-L-threonine + H(+) = (R)-1-aminopropan-2-yl phosphate + CO2 [RHEA:11492]
Other members. Genes: cobL (BP1026B_I1715, A0A0H3HIX0), cobJ (BP1026B_I1719, A0A0H3HIX5), cobM (BP1026B_I1711, A0A0H3HK52), cobK (BP1026B_I1712, A0A0H3HK75), cobH (BP1026B_I1717, A0A0H3HK80), cobD (BP1026B_I2554, A0A0H3HLD4), cobQ (BP1026B_I2552, A0A0H3HMG5), cobD (BP1026B_I0826, A0A0H3HN36)
